One subsystem of EMBL GEMs Myxococcus stipitatus DSM 14675, a genome-scale metabolic model of Myxococcus stipitatus DSM 14675: 40 reactions and 33 genes.
The model file names no subsystems; reactions are grouped by the subsystem or pathway that their identifiers have in BiGG, VMH, KEGG or MetaCyc, so a group may be only a fragment of its pathway.

1. Chloride transport out via proton antiport (2:1) (periplasm)
   H+ [cytosol] + 2 Chloride [periplasm] → 2 Chloride [cytosol] + H+ [periplasm]
   Genes: WP_052351182.1

2. Cobalt (Co+2) ABC transporter (periplasm)
   ATP [cytosol] + Co2+ [cytosol] + H2O [cytosol] → ADP [cytosol] + H+ [cytosol] + Phosphate [cytosol] + Co2+ [periplasm]
   Genes: WP_015352278.1

3. Cobalt (Co+2) transport out via proton antiport (periplasm)
   Co2+ [cytosol] + H+ [periplasm] → H+ [cytosol] + Co2+ [periplasm]
   Genes: WP_015349078.1 or WP_015350102.1

4. Cuprous Oxidase (Cu+1), EC 1.16.3
   4 Cu+ + 4 H+ + O2 → 4 Cu2+ + 2 H2O  (periplasm)
   Genes: WP_015345738.1

5. Copper transport in via permease (no H+)
   Cu2+ [periplasm] → Cu2+ [cytosol]

6. Copper (Cu+2) ABC transporter (periplasm), EC 3.6.3.4
   ATP [cytosol] + Cu2+ [cytosol] + H2O [cytosol] → ADP [cytosol] + H+ [cytosol] + Phosphate [cytosol] + Cu2+ [periplasm]
   Genes: WP_015352278.1 or WP_015353390.1

7. FMNH2-dependent monooxygenase, EC 1.14.14.5
   Reduced FMN + Isethionic acid + O2 → FMN + Glycolaldehyde + H+ + H2O + Sulfite  (cytosol)

8. FMNH2-dependent monooxygenase (ethanesulfonate)
   Ethanesulfonate + Reduced FMN + O2 → Acetaldehyde + FMN + H+ + H2O + Sulfite  (cytosol)

9. FMNH2-dependent monooxygenase (butanesulfonate), EC 1.14.14.5
   Butanesulfonate + Reduced FMN + O2 → Butanal + FMN + H+ + H2O + Sulfite  (cytosol)

10. FMNH2-dependent monooxygenase (sulfoacetate)
   Reduced FMN + O2 + Sulfoacetate → FMN + Glyoxylate + H+ + H2O + Sulfite  (cytosol)

11. Enterochelin transport (secretion periplasm)
   Enterochelin [periplasm] + H+ [periplasm] → H+ [cytosol] + Enterochelin [extracellular space]
   Genes: WP_015349319.1

12. Mercury (Hg+2) ABC transporter (periplasm)
   ATP [cytosol] + H2O [cytosol] + Hg2+ [cytosol] → ADP [cytosol] + H+ [cytosol] + Phosphate [cytosol] + Hg2+ [periplasm]
   Genes: WP_015352278.1

13. Mercury (Hg+2) transport out via proton antiport (periplasm)
   Hg2+ [cytosol] + H+ [periplasm] → H+ [cytosol] + Hg2+ [periplasm]
   Genes: WP_015349078.1

14. Magnesium (Mg+2) ABC transporter (ubtake, periplasm), EC 3.6.3.2
   ATP [cytosol] + H2O [cytosol] + Magnesium [periplasm] → ADP [cytosol] + H+ [cytosol] + Magnesium [cytosol] + Phosphate [cytosol]
   Genes: WP_015346018.1 or WP_015346608.1 or WP_015352661.1

15. Manganese (Mn+2) transport out via proton antiport (periplasm)
   Mn2+ [cytosol] + H+ [periplasm] → H+ [cytosol] + Mn2+ [periplasm]
   Genes: WP_015349078.1 or WP_015350102.1

16. Molybdate transport via ABC system (periplasm), EC 3.6.3.29
   ATP [cytosol] + H2O [cytosol] + Molybdate [periplasm] → ADP [cytosol] + H+ [cytosol] + Molybdate [cytosol] + Phosphate [cytosol]
   Genes: (WP_015352779.1 and WP_015352780.1) or (WP_015352778.1 and WP_015352779.1 and WP_015352780.1) or (WP_015350809.1 and WP_015350810.1 and WP_015350811.1 and WP_015350812.1)

17. Sodium proton antiporter (H:NA is 2) (periplasm)
   Sodium [cytosol] + 2 H+ [periplasm] → 2 H+ [cytosol] + Sodium [periplasm]
   Genes: WP_015349557.1

18. Sodium transport out via proton antiport (cytoplasm to periplasm)
   Sodium [cytosol] + H+ [periplasm] → H+ [cytosol] + Sodium [periplasm]
   Genes: WP_015345879.1 or WP_015351135.1 or WP_015352880.1 or WP_015353642.1

19. Ammonia reversible transport (periplasm)
   Ammonium [periplasm] ⇌ Ammonium [cytosol]
   Genes: WP_015352268.1 (can also be spontaneous)

20. O2 transport via diffusion (periplasm)
   O2 [periplasm] ⇌ O2 [cytosol]
   Genes: none (spontaneous)

21. Phosphate reversible transport via symport (periplasm)
   H+ [periplasm] + Phosphate [periplasm] ⇌ H+ [cytosol] + Phosphate [cytosol]
   Genes: WP_015348206.1

22. Salmochelin S4 Fe III transport via ABC system periplasm
   ATP [cytosol] + H2O [cytosol] + Salmochelin-S4-Fe-III [periplasm] → ADP [cytosol] + H+ [cytosol] + Phosphate [cytosol] + Salmochelin-S4-Fe-III [cytosol]

23. Salmochelin S4 Fe III reduction Fe III unloading
   Reduced FMN + 2 Salmochelin-S4-Fe-III → 2 Fe2+ + FMN + 2 H+ + 2 Salmochelin-S4  (cytosol)

24. Iron (Fe+2) transport out via proton antiport (periplasm)
   Fe2+ [cytosol] + H+ [periplasm] → H+ [cytosol] + Fe2+ [periplasm]
   Genes: WP_015349078.1

25. Iron (II) transport via ABC system (periplasm)
   ATP [cytosol] + H2O [cytosol] + Fe2+ [periplasm] → ADP [cytosol] + Fe2+ [cytosol] + H+ [cytosol] + Phosphate [cytosol]
   Genes: WP_015345840.1 or WP_015347100.1

26. Ferroxidase, EC 1.16.3.1
   4 Fe2+ + 4 H+ + O2 → 4 Fe3+ + 2 H2O  (periplasm)
   Genes: WP_015345738.1

27. Salmochelin S4 transport secretion periplasm
   H+ [periplasm] + Salmochelin-S4 [periplasm] → H+ [cytosol] + Salmochelin-S4 [extracellular space]

28. Sulfate transport via ABC system (periplasm), EC 3.6.3.25
   ATP [cytosol] + H2O [cytosol] + Sulfate [periplasm] → ADP [cytosol] + H+ [cytosol] + Phosphate [cytosol] + Sulfate [cytosol]
   Genes: (WP_015352778.1 and WP_015352779.1 and WP_015352780.1) or (WP_015350809.1 and WP_015350810.1 and WP_015350811.1 and WP_015350812.1)

29. Thiosulfate transport via ABC system (periplasm), EC 3.6.3.25
   ATP [cytosol] + H2O [cytosol] + Thiosulfate [periplasm] → ADP [cytosol] + H+ [cytosol] + Phosphate [cytosol] + Thiosulfate [cytosol]
   Genes: WP_015350809.1 and WP_015350810.1 and WP_015350811.1 and WP_015350812.1

30. Zinc (Zn+2) ABC transporter, efflux (periplasm), EC 3.6.3.5
   ATP [cytosol] + H2O [cytosol] + Zinc [cytosol] → ADP [cytosol] + H+ [cytosol] + Phosphate [cytosol] + Zinc [periplasm]
   Genes: WP_015352278.1

31. Zinc (Zn+2) transport out via proton antiport (periplasm)
   Zinc [cytosol] + H+ [periplasm] → H+ [cytosol] + Zinc [periplasm]
   Genes: WP_015349078.1 or WP_015350102.1

32. Cadmium (Cd+2) ABC transporter (periplasm), EC 3.6.3.46
   ATP [cytosol] + Cadmium [cytosol] + H2O [cytosol] → ADP [cytosol] + H+ [cytosol] + Phosphate [cytosol] + Cadmium [periplasm]
   Genes: WP_015352278.1

33. Cadmium (+2) transport in via permease (no H+)
   Cadmium [periplasm] → Cadmium [cytosol]

34. Cadmium (Cd+2) transport out via proton antiport (periplasm)
   Cadmium [cytosol] + H+ [periplasm] → H+ [cytosol] + Cadmium [periplasm]
   Genes: WP_015349078.1 or WP_015350102.1

35. Potassium ABC transporter (periplasm), EC 3.6.3.12
   ATP [cytosol] + H2O [cytosol] + Potassium [periplasm] → ADP [cytosol] + H+ [cytosol] + Potassium [cytosol] + Phosphate [cytosol]
   Genes: WP_015345774.1 and WP_015345775.1 and WP_015345776.1

36. Potassium transport out via proton antiport (periplasm)
   Potassium [cytosol] + H+ [periplasm] → H+ [cytosol] + Potassium [periplasm]
   Genes: WP_015353094.1 or WP_015353642.1 or WP_084668184.1

37. Potassium transport in via proton symport (periplasm)
   H+ [periplasm] + Potassium [periplasm] → H+ [cytosol] + Potassium [cytosol]
   Genes: WP_015345978.1 or WP_015352881.1

38. Nickle (Ni+2) ABC transporter (periplasm), EC 3.6.3.24
   ATP [cytosol] + H2O [cytosol] + Nickel [cytosol] → ADP [cytosol] + H+ [cytosol] + Phosphate [cytosol] + Nickel [periplasm]
   Genes: WP_015352278.1

39. Nickel (+2) transport in via permease (no H+)
   Nickel [periplasm] → Nickel [cytosol]

40. Nickle (Ni+2) transport out via proton antiport (periplasm)
   Nickel [cytosol] + H+ [periplasm] → H+ [cytosol] + Nickel [periplasm]
   Genes: WP_015349078.1 or WP_015350102.1

Genes: WP_015352278.1, WP_015349078.1, WP_015350102.1, WP_052351182.1, WP_015345738.1, WP_015353390.1, WP_015345840.1, WP_015347100.1, WP_015349319.1, WP_015345774.1, WP_015345775.1, WP_015345776.1, WP_015345978.1, WP_015352881.1, WP_015353094.1, WP_015353642.1, WP_084668184.1, WP_015346018.1, WP_015346608.1, WP_015352661.1, WP_015352779.1, WP_015352780.1, WP_015352778.1, WP_015350809.1, WP_015350810.1, WP_015350811.1, WP_015350812.1, WP_015349557.1, WP_015345879.1, WP_015351135.1, WP_015352880.1, WP_015352268.1, WP_015348206.1

Subsystem: Inorganic Ion Transport and Metabolism